Organism: Trichlorobacter lovleyi IAE, genome GCF_015239775.1 (Thermodesulfobacteriota); 7 of 12 orthologous groups of one pathway present.

- RlmH, 23S rRNA pseudoU1915 N3-methylase RlmH (COG1576; EC 2.1.1.177): FY034_RS17115 (WP_265552733.1, 153 aa)
- RlmK, 23S rRNA G2069 N7-methylase RlmK or C1962 C5-methylase RlmI (COG1092; EC 2.1.1.264): FY034_RS04580 (WP_265554088.1, 391 aa), FY034_RS16435 (WP_265552480.1, 398 aa)
- RlmL, 23S rRNA G2445 N2-methylase RlmL (COG0116; EC 2.1.1.173): FY034_RS12755 (WP_265551119.1, 393 aa)
- RlmN, 23S rRNA A2503 and tRNA A37 adenine C2-methylase RlmN (COG0820; EC 2.1.1.192): FY034_RS17040 (WP_265552704.1, 351 aa)
- RlhA, 23S rRNA C2501 and tRNA U34 5'-hydroxylation protein RlhA/YrrN/YrrO (COG0826): FY034_RS01125 (WP_265553138.1, 815 aa), FY034_RS15320 (WP_265552068.1, 413 aa)
- RluA, 23S rRNA- or tRNA-specific pseudouridine synthase RluA (COG0564; EC 5.4.99.28;EC 5.4.99.29): FY034_RS01730 (WP_265553281.1, 326 aa), FY034_RS04690 (WP_265554130.1, 300 aa), FY034_RS14795 (WP_265551874.1, 294 aa)
- YhaM, 23S rRNA maturation 3'-5' exoribonuclease YhaM (COG3481): FY034_RS00275 (WP_265552861.1, 371 aa)
Not found in this genome: RlmE (COG0293), RlmF (COG3129), RlmJ (COG2961), RlmM (COG2933), MrnC (COG1939)

Pathway or system: 23S rRNA modification.
